Organism: Aquimarina aggregata. Proteins placed by automatic annotation (unreviewed entries).

Sub-pathway: IMP from 5-formamido-1-(5-phospho-D-ribosyl)imidazole-4-carboxamide
Step 1 of 1: IMP cyclohydrolase (EC 3.5.4.10); phosphoribosylaminoimidazolecarboxamide formyltransferase (EC 2.1.2.3). Genes: purH (AWE51_12645, A0A162CMD8)
  IMP + H2O = 5-formamido-1-(5-phospho-D-ribosyl)imidazole-4-carboxamide [RHEA:18445]
  (6R)-10-formyltetrahydrofolate + 5-amino-1-(5-phospho-beta-D-ribosyl)imidazole-4-carboxamide = 5-formamido-1-(5-phospho-D-ribosyl)imidazole-4-carboxamide + (6S)-5,6,7,8-tetrahydrofolate [RHEA:22192]

Sub-pathway: N(1)-(5-phospho-D-ribosyl)glycinamide from 5-phospho-alpha-D-ribose 1-diphosphate
Step 2 of 2: phosphoribosylamine--glycine ligase (EC 6.3.4.13). Genes: purD (AWE51_22240, A0A163BI49)
  5-phospho-beta-D-ribosylamine + glycine + ATP = N(1)-(5-phospho-beta-D-ribosyl)glycinamide + ADP + phosphate + H(+) [RHEA:17453]

Sub-pathway: N(2)-formyl-N(1)-(5-phospho-D-ribosyl)glycinamide from N(1)-(5-phospho-D-ribosyl)glycinamide (10-formyl THF route)
Step 1 of 1: phosphoribosylglycinamide formyltransferase 1 (EC 2.1.2.2). Genes: purN (AWE51_08265, A0A162Z8Z7)
  N(1)-(5-phospho-beta-D-ribosyl)glycinamide + (6R)-10-formyltetrahydrofolate = N(2)-formyl-N(1)-(5-phospho-beta-D-ribosyl)glycinamide + (6S)-5,6,7,8-tetrahydrofolate + H(+) [RHEA:15053]

Sub-pathway: 5-amino-1-(5-phospho-D-ribosyl)imidazole from N(2)-formyl-N(1)-(5-phospho-D-ribosyl)glycinamide
Step 1 of 2: phosphoribosylformylglycinamidine synthase (EC 6.3.5.3). Genes: purL (AWE51_13610, A0A162XGZ8)
  N(2)-formyl-N(1)-(5-phospho-beta-D-ribosyl)glycinamide + L-glutamine + ATP + H2O = 2-formamido-N(1)-(5-O-phospho-beta-D-ribosyl)acetamidine + L-glutamate + ADP + phosphate + H(+) [RHEA:17129]
Step 2 of 2: phosphoribosylformylglycinamidine cyclo-ligase (EC 6.3.3.1). Genes: AWE51_06320 (A0A163AI50)
  2-formamido-N(1)-(5-O-phospho-beta-D-ribosyl)acetamidine + ATP = 5-amino-1-(5-phospho-beta-D-ribosyl)imidazole + ADP + phosphate + H(+) [RHEA:23032]

Sub-pathway: 5-amino-1-(5-phospho-D-ribosyl)imidazole-4-carboxylate from 5-amino-1-(5-phospho-D-ribosyl)imidazole (N5-CAIR route)
Step 1 of 2: 5-(carboxyamino)imidazole ribonucleotide synthase (EC 6.3.4.18). Genes: purK (AWE51_07415, A0A163ASM0)
  5-amino-1-(5-phospho-beta-D-ribosyl)imidazole + hydrogencarbonate + ATP = 5-carboxyamino-1-(5-phospho-D-ribosyl)imidazole + ADP + phosphate + 2 H(+) [RHEA:19317]
Step 2 of 2: 5-(carboxyamino)imidazole ribonucleotide mutase (EC 5.4.99.18). Genes: purE (AWE51_07420, A0A163ASN9)
  5-carboxyamino-1-(5-phospho-D-ribosyl)imidazole + H(+) = 5-amino-1-(5-phospho-D-ribosyl)imidazole-4-carboxylate [RHEA:13193]

Sub-pathway: 5-amino-1-(5-phospho-D-ribosyl)imidazole-4-carboxamide from 5-amino-1-(5-phospho-D-ribosyl)imidazole-4-carboxylate
Step 1 of 2: phosphoribosylaminoimidazolesuccinocarboxamide synthase (EC 6.3.2.6). Genes: purC (AWE51_13415, A0A162XER2)
  5-amino-1-(5-phospho-D-ribosyl)imidazole-4-carboxylate + L-aspartate + ATP = (2S)-2-[5-amino-1-(5-phospho-beta-D-ribosyl)imidazole-4-carboxamido]succinate + ADP + phosphate + 2 H(+) [RHEA:22628]
Step 2 of 2: adenylosuccinate lyase (EC 4.3.2.2). Genes: AWE51_21270 (A0A163BM80)
  N(6)-(1,2-dicarboxyethyl)-AMP = fumarate + AMP [RHEA:16853]
  (2S)-2-[5-amino-1-(5-phospho-beta-D-ribosyl)imidazole-4-carboxamido]succinate = 5-amino-1-(5-phospho-beta-D-ribosyl)imidazole-4-carboxamide + fumarate [RHEA:23920]

Sub-pathway: formate from 10-formyl-5,6,7,8-tetrahydrofolate
Step 1 of 1: formyltetrahydrofolate deformylase (EC 3.5.1.10). Genes: purU (AWE51_05555, A0A163ABI3)
  (6R)-10-formyltetrahydrofolate + H2O = (6S)-5,6,7,8-tetrahydrofolate + formate + H(+) [RHEA:19833]

Pathway: IMP biosynthesis via de novo pathway (purine metabolism) in Aquimarina aggregata.
